A KEGG organism pathway
Organism: Pengzhenrongella phosphoraccumulans (Prokaryotes > Bacteria > Actinomycetota > Pengzhenrongella)
Derived from the reference map by orthology, which does not show that the pathway is active here.

Genes:
VTA80_03980: C1 family peptidase [K01372; EC 3.4.22.40]
hutH (VTA80_06005): (GenBank) histidine ammonia-lyase [K01745; EC 4.3.1.3]

This pathway is Cornified envelope formation - Pengzhenrongella phosphoraccumulans.
KEGG pathway pphp04382
Class: Organismal Systems > Development and regeneration
